Benzoate degradation in Uncultured termite group 1 bacterium phylotype Rs-D17
Subsystem of Path2Models BMID000000140689, a genome-scale metabolic model of Uncultured termite group 1 bacterium phylotype Rs-D17. It holds 1 reaction and 2 genes.
The model assigns no subsystems; reactions are grouped by the KEGG pathway of their KEGG reaction, so a group may be only a fragment of its pathway. Arrows are two-way because the pipeline did not curate directions.

1. acetaldehyde:NAD+ oxidoreductase (CoA-acetylating) (MNXR353_i), EC 1.2.1.10
   H(+) + NADH(2-) + acetyl-CoA(4-) <=> CoA + acetaldehyde + NAD(+)  (intracellular)
   Genes: TGRD_595 or MetaCyc_GJAD_639_MONOMER

Genes: TGRD_595, MetaCyc_GJAD_639_MONOMER